Protein methylation

Organism: Rattus norvegicus
Source: Reactome R-RNO-8876725; GO: post-translational protein modification (GO:0043687)

Inferred computationally, by protein orthology, from the curated human pathway; names of forms and residue numbers follow that pathway's proteins.

Part of: Post-translational protein modification

References, PMID: 25491103

Steps (the source gives no order):

1. METTL22 transfers 3xCH3 from 3xAdoMet to KIN
KIN + 3 SAM => 3 SAH + Me3K135-KIN
Location: nucleoplasm
Enzyme or catalyst: Mettl22, protein-lysine N-methyltransferase activity (EC 2.1.1)
Where:
  SAM = S-adenosyl-L-methionine zwitterion
  SAH = S-adenosyl-L-homocysteine zwitterion
  Me3K135-KIN: with N6,N6,N6-trimethyl-L-lysine at 135
References, PMID: 23349634, 23921388

2. METTL10 transfers 3xCH3 from 3xAdoMet to EEF1A1
EEF1A1 + 3 SAM => 3 SAH + Me3K318-EEF1A1 (Eef1a1)
Location: cytosol
Enzyme or catalyst: Eef1akmt2, protein-lysine N-methyltransferase activity (EC 2.1.1)
Where:
  Me3K318-EEF1A1 (Eef1a1): with N6,N6,N6-trimethyl-L-lysine at 318
References, PMID: 25144183

3. METTL21A transfers 3xCH3 from 3xAdoMet to HSPA8
HSPA8 + 3 SAM => 3 SAH + Me3K561-HSPA8 (Hspa8)
Location: nucleoplasm
Enzyme or catalyst: Mettl21a, protein-lysine N-methyltransferase activity (EC 2.1.1)
Where:
  Me3K561-HSPA8 (Hspa8): with N6,N6,N6-trimethyl-L-lysine at 561
References, PMID: 23349634, 23921388

4. N6AMT2 transfers 3xCH3 from 3xAdoMet to EEF1A
EEF1A1 + 3 SAM => 3 SAH + Me3K79-EEF1A1 (Eef1a1)
Location: cytosol
Enzyme or catalyst: Eef1akmt1, protein-lysine N-methyltransferase activity (EC 2.1.1)
Where:
  Me3K79-EEF1A1 (Eef1a1): with N6,N6,N6-trimethyl-L-lysine at 79
References, PMID: 26545399

5. EEF2KMT transfers 3xCH3 from 3xAdoMet to EEF2
EEF2 {dipthamide at 715} + 3 SAM => Me3K525-EEF2 (Eef2) + 3 SAH
Location: cytosol
Enzyme or catalyst: Eef2kmt, protein-lysine N-methyltransferase activity (EC 2.1.1)
Where:
  Me3K525-EEF2 (Eef2): with dipthamide at 715, N6,N6,N6-trimethyl-L-lysine at 525
References, PMID: 25231979

6. PRMT3 transfers 3xCH3 from 3xAdoMet to RPS2
RPS2(1-293) + 2 SAM => Me2aR-RPS2 + 2 SAH
Location: cytosol
Enzyme or catalyst: PRMT3, protein-arginine N-methyltransferase activity (EC 2.1.1)
Where:
  Me2aR-RPS2: with asymmetric dimethyl-L-arginine
References, PMID: 9642256, 10899106, 15473865, 17439947

7. ETFBKMT transfers 3xCH3 from 3xAdoMet to ETFB
ETFB + 6 SAM => Me3K200,Me3K203-ETFB (Etfb) + 6 SAH
Location: mitochondrial matrix
Enzyme or catalyst: Etfbkmt, protein-lysine N-methyltransferase activity (EC 2.1.1)
Where:
  Me3K200,Me3K203-ETFB (Etfb): with N6,N6,N6-trimethyl-L-lysine at 200, N6,N6,N6-trimethyl-L-lysine at 203
References, PMID: 15159392, 25023281, 3593226, 25416781

8. KAMKMT transfers 3xCH3 groups from 3xAdoMet to CALM1
3 SAM + CALM1 (Calm3) => 3 SAH + Me3K116-CALM1 (Calm3)
Location: cytosol
Enzyme or catalyst: CAMKMT, calmodulin-lysine N-methyltransferase activity (EC 2.1.1.60)
Where:
  Me3K116-CALM1 (Calm3): with N6,N6,N6-trimethyl-L-lysine at 116
References, PMID: 20975703

Members (15): Calm3, Camkmt, Eef1a1, Eef1akmt1, Eef1akmt2, Eef2, Eef2kmt, Etfb, Etfbkmt, Hspa8, Kin, Mettl21a, Mettl22, Prmt3, Rps2